Pentose phosphate pathway in Planobispora rosea

Class: Carbohydrate degradation. Proteins placed by automatic annotation (unreviewed entries).

Sub-pathway: D-glyceraldehyde 3-phosphate and beta-D-fructose 6-phosphate from D-ribose 5-phosphate and D-xylulose 5-phosphate (non-oxidative stage)
Step 2 of 3: transaldolase (EC 2.2.1.2). Genes: tal2 (Pro02_18830, A0A8J3RY62)
  D-sedoheptulose 7-phosphate + D-glyceraldehyde 3-phosphate = D-erythrose 4-phosphate + beta-D-fructose 6-phosphate [RHEA:17053]

Sub-pathway: D-ribulose 5-phosphate from D-glucose 6-phosphate (oxidative stage)
Step 1 of 3: glucose-6-phosphate dehydrogenase (NADP(+)) (EC 1.1.1.49); glucose-6-phosphate dehydrogenase [NAD(P)(+)] (EC 1.1.1.363). Genes: zwf_2 (Pro02_20870, A0A8J3S260), zwf_1 (Pro02_18810, A0A8J3S4L7)
  D-glucose 6-phosphate + NADP(+) = 6-phospho-D-glucono-1,5-lactone + NADPH + H(+) [RHEA:15841]
Step 2 of 3: 6-phosphogluconolactonase (EC 3.1.1.31). Genes: pgl (Pro02_18790, A0A8J3RUU4)
  6-phospho-D-glucono-1,5-lactone + H2O = 6-phospho-D-gluconate + H(+) [RHEA:12556]
